Histidine metabolism - Flavobacterium alkalisoli
KEGG pathway fak00340
Organism: Flavobacterium alkalisoli (Prokaryotes > Bacteria > Bacteroidota > Flavobacterium)
The steps and any description are KEGG's general ones. This genome's genes are matched to them by orthology.
Class: Metabolism > Amino acid metabolism

## Histidine degradation, histidine => N-formiminoglutamate => glutamate (module M00045, complete in this genome)
Step 1: L-Histidine => Urocanate. L-Histidine <=> Urocanate + Ammonia (R01168, EC 4.3.1.3). Catalysed by histidine ammonia-lyase: hutH (FUA48_12400), FUA48_03240.
Step 2: Urocanate => 4-Imidazolone-5-propanoate. 4-Imidazolone-5-propanoate <=> Urocanate + H2O (R02914, EC 4.2.1.49). Catalysed by urocanate hydratase: FUA48_00940.
Step 3: 4-Imidazolone-5-propanoate => N-Formimino-L-glutamate. 4-Imidazolone-5-propanoate + H2O <=> N-Formimino-L-glutamate (R02288, EC 3.5.2.7). Catalysed by imidazolonepropionase: FUA48_12805.
Step 4: N-Formimino-L-glutamate => N-Formyl-L-glutamate. Reaction R02286. No gene is listed for this step.
Step 5: N-Formyl-L-glutamate => L-Glutamate. Reaction R00525. No gene is listed for this step.
* Alternative to steps 4-5: N-Formimino-L-glutamate => L-Glutamate. N-Formimino-L-glutamate + H2O <=> L-Glutamate + Formamide (R02285, EC 3.5.3.8). Catalysed by formiminoglutamase: FUA48_12795.

## Further reactions
* L-Histidine => Hercynine. L-Histidine + 3 S-Adenosyl-L-methionine + H+ <=> Hercynine + 3 S-Adenosyl-L-homocysteine (R01169, EC 2.1.1.44). Catalysed by L-histidine Nalpha-methyltransferase: FUA48_04405.
* Imidazole-4-acetaldehyde => Imidazole-4-acetate. Imidazole-4-acetaldehyde + NAD+ + H2O <=> Imidazole-4-acetate + NADH + H+ (R04065, EC 1.2.1.3). Catalysed by aldehyde dehydrogenase (NAD+): FUA48_03515.

## Modules complete in this genome
* Histidine degradation, histidine => N-formiminoglutamate => glutamate (M00045)
